Photosynthesis > photophosphorylation > photosystem II > PS-II complex > oxygen-evolving center (OEC) extrinsic components > component OEC16/PsbQ
Lotus japonicus, MapMan bin assignment (MapMan store resource 543)

Identifier: 1.1.1.2.2.3
Parent bin: Photosynthesis > photophosphorylation > photosystem II > PS-II complex > oxygen-evolving center (OEC) extrinsic components

Genes assigned to this bin (1):
- lotjagi3g1v0065100_lc
